Phospholipid metabolism in Erythrocercus mccallii

Class: Lipid metabolism. Proteins placed by automatic annotation (unreviewed entries).

Member: phosphatidate phosphatase (EC 3.1.3.4); diacylglycerol diphosphate phosphatase (EC 3.6.1.75); 2-lysophosphatidate phosphatase (EC 3.1.3.106). Genes: Plpp1 (ERYMCC_R04802, A0A7K5P7T0)
  a 1,2-diacyl-sn-glycero-3-phosphate + H2O = a 1,2-diacyl-sn-glycerol + phosphate [RHEA:27429]
  N-(octanoyl)-sphing-4-enine-1-phosphate + H2O = N-octanoylsphing-4-enine + phosphate [RHEA:62040]
  sphing-4-enine 1-phosphate + H2O = sphing-4-enine + phosphate [RHEA:27518]
  an N-acylsphing-4-enine 1-phosphate + H2O = an N-acylsphing-4-enine + phosphate [RHEA:33743]
  N-(9Z-octadecenoyl)-ethanolamine phosphate + H2O = N-(9Z-octadecenoyl) ethanolamine + phosphate [RHEA:62160]
  1,2-di-(9Z-octadecenoyl)-sn-glycero-3-phosphate + H2O = 1,2-di-(9Z-octadecenoyl)-sn-glycerol + phosphate [RHEA:43244]
  a monoacyl-sn-glycero-3-phosphate + H2O = a monoacylglycerol + phosphate [RHEA:46736]
  1,2-dihexadecanoyl-sn-glycero-3-phosphate + H2O = 1,2-dihexadecanoyl-sn-glycerol + phosphate [RHEA:43236]
  (9Z)-octadecenoyl-sn-glycero-3-phosphate + H2O = (9Z-octadecenoyl)-glycerol + phosphate [RHEA:50884]
  1-(9Z-octadecenoyl)-sn-glycero-3-phosphate + H2O = 1-(9Z-octadecenoyl)-sn-glycerol + phosphate [RHEA:39835]
  a 1,2-diacyl-sn-glycerol 3-diphosphate + H2O = a 1,2-diacyl-sn-glycero-3-phosphate + phosphate + H(+) [RHEA:27449]
  1-hexadecanoyl-2-(9Z-octadecenoyl)-sn-glycero-3-phosphate + H2O = 1-hexadecanoyl-2-(9Z-octadecenoyl)-sn-glycerol + phosphate [RHEA:41255]
  a 1-acyl-sn-glycero-3-phosphate + H2O = a 1-acyl-sn-glycerol + phosphate [RHEA:33155]
Other members. Genes: Lpcat1 (ERYMCC_R11846, A0A7K5P2M3), Plpp4 (ERYMCC_R05180, A0A7K5PJA5)
